A KEGG organism pathway
Organism: Asticcacaulis excentricus (Prokaryotes > Bacteria > Alphaproteobacteria > Asticcacaulis)
Genes are placed on KEGG's reference pathway by orthology. The organism may not use every step.

## Reactions
- L-Tyrosine => L-Tyrosyl-tRNA(Tyr). ATP + L-Tyrosine + tRNA(Tyr) <=> AMP + Diphosphate + L-Tyrosyl-tRNA(Tyr) (R02918, EC 6.1.1.1). Catalysed by tyrosyl-tRNA synthetase: Astex_2756.
- L-Alanine => L-Alanyl-tRNA. ATP + L-Alanine + tRNA(Ala) <=> AMP + Diphosphate + L-Alanyl-tRNA (R03038, EC 6.1.1.7). Catalysed by alanyl-tRNA synthetase: Astex_2503.
- L-Arginine => L-Arginyl-tRNA(Arg). ATP + L-Arginine + tRNA(Arg) <=> AMP + Diphosphate + L-Arginyl-tRNA(Arg) (R03646, EC 6.1.1.19). Catalysed by arginyl-tRNA synthetase: Astex_0698.
- L-Asparaginyl-tRNA(Asn) => L-Aspartyl-tRNA(Asn). L-Asparaginyl-tRNA(Asn) + L-Glutamate + Orthophosphate + ADP <=> L-Aspartyl-tRNA(Asn) + L-Glutamine + ATP + H2O (R04212, EC 6.3.5.6). Catalysed by aspartyl-tRNA(Asn)/glutamyl-tRNA(Gln) amidotransferase subunit A: Astex_2522, Astex_3180; aspartyl-tRNA(Asn)/glutamyl-tRNA(Gln) amidotransferase subunit B: Astex_3169; aspartyl-tRNA(Asn)/glutamyl-tRNA(Gln) amidotransferase subunit C: Astex_3181.
- L-Cysteine => L-Cysteinyl-tRNA(Cys). ATP + L-Cysteine + tRNA(Cys) <=> AMP + Diphosphate + L-Cysteinyl-tRNA(Cys) (R03650, EC 6.1.1.16). Catalysed by cysteinyl-tRNA synthetase: Astex_1763.
- Glutaminyl-tRNA => L-Glutamyl-tRNA(Gln). Glutaminyl-tRNA + L-Glutamate + Orthophosphate + ADP <=> L-Glutamyl-tRNA(Gln) + L-Glutamine + ATP + H2O (R03905, EC 6.3.5.7). Catalysed by aspartyl-tRNA(Asn)/glutamyl-tRNA(Gln) amidotransferase subunit A: Astex_2522, Astex_3180; aspartyl-tRNA(Asn)/glutamyl-tRNA(Gln) amidotransferase subunit B: Astex_3169; aspartyl-tRNA(Asn)/glutamyl-tRNA(Gln) amidotransferase subunit C: Astex_3181.
- Glycine => Glycyl-tRNA(Gly). ATP + Glycine + tRNA(Gly) <=> AMP + Diphosphate + Glycyl-tRNA(Gly) (R03654, EC 6.1.1.14). Catalysed by glycyl-tRNA synthetase alpha chain: Astex_3121; glycyl-tRNA synthetase beta chain: Astex_3120.
- L-Histidine => L-Histidyl-tRNA(His). ATP + L-Histidine + tRNA(His) <=> AMP + Diphosphate + L-Histidyl-tRNA(His) (R03655, EC 6.1.1.21). Catalysed by histidyl-tRNA synthetase: Astex_3242.
- L-Isoleucine => L-Isoleucyl-tRNA(Ile). ATP + L-Isoleucine + tRNA(Ile) <=> AMP + Diphosphate + L-Isoleucyl-tRNA(Ile) (R03656, EC 6.1.1.5). Catalysed by isoleucyl-tRNA synthetase: Astex_3467.
- L-Leucine => L-Leucyl-tRNA. ATP + L-Leucine + tRNA(Leu) <=> AMP + Diphosphate + L-Leucyl-tRNA (R03657, EC 6.1.1.4). Catalysed by leucyl-tRNA synthetase: Astex_0134.
- L-Lysine => L-Lysyl-tRNA. ATP + L-Lysine + tRNA(Lys) <=> AMP + Diphosphate + L-Lysyl-tRNA (R03658, EC 6.1.1.6). Catalysed by lysyl-tRNA synthetase, class I: Astex_2629.
- L-Methionine => L-Methionyl-tRNA. ATP + L-Methionine + tRNA(Met) <=> AMP + Diphosphate + L-Methionyl-tRNA (R03659, EC 6.1.1.10). Catalysed by methionyl-tRNA synthetase: Astex_2732.
- L-Methionyl-tRNA + 10-Formyltetrahydrofolate <=> Tetrahydrofolate + N-Formylmethionyl-tRNA (R03940, EC 2.1.2.9). Catalysed by methionyl-tRNA formyltransferase: Astex_0892.
- L-Phenylalanine => L-Phenylalanyl-tRNA(Phe). ATP + L-Phenylalanine + tRNA(Phe) <=> AMP + Diphosphate + L-Phenylalanyl-tRNA(Phe) (R03660, EC 6.1.1.20). Catalysed by phenylalanyl-tRNA synthetase alpha chain: Astex_1819; phenylalanyl-tRNA synthetase beta chain: Astex_1820.
- L-Proline => L-Prolyl-tRNA(Pro). ATP + L-Proline + tRNA(Pro) <=> AMP + Diphosphate + L-Prolyl-tRNA(Pro) (R03661, EC 6.1.1.15). Catalysed by prolyl-tRNA synthetase: Astex_2839.
- L-Serine => L-Seryl-tRNA(Ser). ATP + L-Serine + tRNA(Ser) <=> AMP + Diphosphate + L-Seryl-tRNA(Ser) (R03662, EC 6.1.1.11). Catalysed by seryl-tRNA synthetase: Astex_1349.
- L-Threonine => L-Threonyl-tRNA(Thr). ATP + L-Threonine + tRNA(Thr) <=> AMP + Diphosphate + L-Threonyl-tRNA(Thr) (R03663, EC 6.1.1.3). Catalysed by threonyl-tRNA synthetase: Astex_1758.
- L-Tryptophan => L-Tryptophanyl-tRNA(Trp). ATP + L-Tryptophan + tRNA(Trp) <=> AMP + Diphosphate + L-Tryptophanyl-tRNA(Trp) (R03664, EC 6.1.1.2). Catalysed by tryptophanyl-tRNA synthetase: Astex_0023.
- L-Valine => L-Valyl-tRNA(Val). ATP + L-Valine + tRNA(Val) <=> AMP + Diphosphate + L-Valyl-tRNA(Val) (R03665, EC 6.1.1.9). Catalysed by valyl-tRNA synthetase: Astex_3136.
- L-Aspartate => L-Aspartyl-tRNA(Asp). tRNA(Asp) + L-Aspartate + ATP <=> L-Aspartyl-tRNA(Asp) + Diphosphate + AMP (R05577, EC 6.1.1.12). Catalysed by aspartyl-tRNA synthetase: Astex_3015.
- L-Glutamate => L-Glutamyl-tRNA(Glu). tRNA(Glu) + L-Glutamate + ATP <=> L-Glutamyl-tRNA(Glu) + Diphosphate + AMP (R05578, EC 6.1.1.17). Catalysed by glutamyl-tRNA synthetase: Astex_0579.
- L-Serine => L-Seryl-tRNA(Sec). ATP + L-Serine + tRNA(Sec) <=> AMP + Diphosphate + L-Seryl-tRNA(Sec) (R08218, EC 6.1.1.11). Catalysed by seryl-tRNA synthetase: Astex_1349.

## Other genes on the map
- Astex_R0003: tRNA-Ala [K14218]
- Astex_R0008: tRNA-Ala [K14218]
- Astex_R0028: tRNA-Ala [K14218]
- Astex_R0032: tRNA-Ala [K14218]
- Astex_R0059: tRNA-Ala [K14218]
- Astex_R0014: tRNA-Arg [K14219]
- Astex_R0021: tRNA-Arg [K14219]
- Astex_R0035: tRNA-Arg [K14219]
- Astex_R0050: tRNA-Arg [K14219]
- Astex_R0054: tRNA-Asn [K14220]
- Astex_R0044: tRNA-Asp [K14221]
- Astex_R0045: tRNA-Asp [K14221]
- Astex_R0053: tRNA-Cys [K14222]
- Astex_R0017: tRNA-Gln [K14223]
- Astex_R0046: tRNA-Glu [K14224]
- Astex_R0047: tRNA-Glu [K14224]
- Astex_R0010: tRNA-Gly [K14225]
- Astex_R0026: tRNA-Gly [K14225]
- Astex_R0040: tRNA-Gly [K14225]
- Astex_R0020: tRNA-His [K14226]
- Astex_R0002: tRNA-Ile [K14227]
- Astex_R0031: tRNA-Ile [K14227]
- Astex_R0060: tRNA-Ile [K14227]
- Astex_R0015: tRNA-Leu [K14228]
- Astex_R0023: tRNA-Leu [K14228]
- Astex_R0027: tRNA-Leu [K14228]
- Astex_R0038: tRNA-Leu [K14228]
- Astex_R0013: tRNA-Lys [K14229]
- Astex_R0037: tRNA-Lys [K14229]
- Astex_R0006: tRNA-Met [K14230]
- Astex_R0007: tRNA-Met [K14230]
- Astex_R0036: tRNA-Met [K14230]
- Astex_R0056: tRNA-Met [K14230]
- Astex_R0018: tRNA-Phe [K14231]
- Astex_R0048: tRNA-Pro [K14232]
- Astex_R0051: tRNA-Pro [K14232]
- Astex_R0052: tRNA-Pro [K14232]
- Astex_R0011: tRNA-Ser [K14233]
- Astex_R0029: tRNA-Ser [K14233]
- Astex_R0049: tRNA-Ser [K14233]
- Astex_R0055: tRNA-Ser [K14233]
- Astex_R0009: tRNA-Thr [K14234]
- Astex_R0016: tRNA-Thr [K14234]
- Astex_R0039: tRNA-Thr [K14234]
- Astex_R0042: tRNA-Trp [K14235]
- Astex_R0041: tRNA-Tyr [K14236]
- Astex_R0019: tRNA-Val [K14237]
- Astex_R0025: tRNA-Val [K14237]
- Astex_R0043: tRNA-Val [K14237]

Name of this pathway: Aminoacyl-tRNA biosynthesis - Asticcacaulis excentricus
KEGG pathway aex00970
Class: Genetic Information Processing > Translation
